TRNA-queuosine biosynthesis in Cohnella faecalis

Class: tRNA modification. Proteins placed by automatic annotation (unreviewed entries).

Member: preQ1 synthase (EC 1.7.1.13). Genes: queF (D3H35_16210, A0A398CM24)
  7-aminomethyl-7-carbaguanine + 2 NADP(+) = 7-cyano-7-carbaguanine + 2 NADPH + 3 H(+) [RHEA:13409]
Member: tRNA-guanosine(34) preQ1 transglycosylase (EC 2.4.2.29). Genes: tgt (D3H35_27700, A0A398CF67)
  7-aminomethyl-7-carbaguanine + guanosine(34) in tRNA = 7-aminomethyl-7-carbaguanosine(34) in tRNA + guanine [RHEA:24104]
Member: S-adenosylmethionine:tRNA ribosyltransferase-isomerase (EC 2.4.99.17). Genes: queA (D3H35_27695, A0A398CLK6)
  7-aminomethyl-7-carbaguanosine(34) in tRNA + S-adenosyl-L-methionine = epoxyqueuosine(34) in tRNA + adenine + L-methionine + 2 H(+) [RHEA:32155]
Member: epoxyqueuosine reductase (EC 1.17.99.6). Genes: queG (D3H35_16420, A0A398CGF7)
  epoxyqueuosine(34) in tRNA + AH2 = queuosine(34) in tRNA + A + H2O [RHEA:32159]
